Organism: Domibacillus aminovorans. Proteins placed by automatic annotation (unreviewed entries).

Sub-pathway: D-glyceraldehyde 3-phosphate and glycerone phosphate from D-glucose
Step 2 of 4: glucose-6-phosphate isomerase (EC 5.3.1.9). Genes: pgi (AWH49_12440, A0A177L7K8)
  alpha-D-glucose 6-phosphate = beta-D-fructose 6-phosphate [RHEA:11816]
Step 3 of 4: 6-phosphofructokinase (EC 2.7.1.11). Genes: pfkA (AWH49_08160, A0A177KST9), pfkA (AWH49_12550, A0A177L6Y7)
  beta-D-fructose 6-phosphate + ATP = beta-D-fructose 1,6-bisphosphate + ADP + H(+) [RHEA:16109]

Sub-pathway: D-glyceraldehyde 3-phosphate from glycerone phosphate
Step 1 of 1: triose-phosphate isomerase (EC 5.3.1.1). Genes: tpiA (AWH49_11670, A0A177L8H4)
  D-glyceraldehyde 3-phosphate = dihydroxyacetone phosphate [RHEA:18585]

Sub-pathway: pyruvate from D-glyceraldehyde 3-phosphate
Step 2 of 5: phosphoglycerate kinase (EC 2.7.2.3). Genes: pgk (AWH49_11665, A0A177LAD6)
  (2R)-3-phosphoglycerate + ATP = (2R)-3-phospho-glyceroyl phosphate + ADP [RHEA:14801]
Step 3 of 5: phosphoglycerate mutase (2,3-diphosphoglycerate-dependent) (EC 5.4.2.11); phosphoglycerate mutase (2,3-diphosphoglycerate-independent) (EC 5.4.2.12). Genes: gpmI (AWH49_11675, A0A177L7Q2)
  (2R)-2-phosphoglycerate = (2R)-3-phosphoglycerate [RHEA:15901]
Step 4 of 5: phosphopyruvate hydratase (EC 4.2.1.11). Genes: eno (AWH49_11680, A0A177L800)
  (2R)-2-phosphoglycerate = phosphoenolpyruvate + H2O [RHEA:10164]
Step 5 of 5: pyruvate kinase (EC 2.7.1.40). Genes: AWH49_08165 (A0A177LBE5)
  pyruvate + ATP = phosphoenolpyruvate + ADP + H(+) [RHEA:18157]

Pathway: glycolysis (carbohydrate degradation) in Domibacillus aminovorans.
